Predicted complex CCDC102A-CERKL-MICAL3-RELB
Organism: Homo sapiens
Complex Portal accession: CPX-26058

Components:
RELB (Transcription factor RelB, UniProt Q01201)
CERKL (Ceramide kinase-like protein, UniProt Q49MI3)
MICAL3 ([F-actin]-monooxygenase MICAL3, UniProt Q7RTP6)
CCDC102A (Coiled-coil domain-containing protein 102A, UniProt Q96A19)

Evidence: machine learning method evidence used in automatic assertion (ECO:0008004)